ROS detoxification in Kluyvera intermedia FOSA7093
Subsystem of AGORA2 Kluyvera intermedia FOSA7093, a genome-scale metabolic model of Kluyvera intermedia FOSA7093, version 2.01. It holds 3 reactions and 6 genes.
Reactions are grouped by the subsystem they have in other AGORA2 strains.

- 2 H+ + 2 superoxide -> Hydrogen peroxide + O2 in the cytoplasm. Superoxide Dismutase (EC 1.15.1.1), encoded by AB182_RS24670 or AB182_RS10495 or AB182_RS10540.
- Hydrogen peroxide + Reduced thioredoxin -> 2 H2O + Oxidized thioredoxin in the cytoplasm. hydrogen peroxide reductase (thioredoxin) (EC 1.11.1.7), encoded by AB182_RS24250.
- 2 Hydrogen peroxide -> 2 H2O + O2 in the cytoplasm. Hydrogen-Peroxide:Hydrogen-Peroxide Oxidoreductase Ec:1.11.1.6, encoded by AB182_RS14815 or AB182_RS10180.